Organism: Bacteroides oleiciplenus YIT 12058
Category: Metabolite Pathway / Metabolic
Propagated by homology from SMP0000942

Reactions among these elements:
1. 2-Aminoacrylic acid => 2-iminopropanoate
2. 2-iminopropanoate + Water + Hydrogen Ion => Ammonium + Pyruvic acid
3. O-Acetylserine + Hydrogen sulfide => Hydrogen Ion + Acetic acid + L-Cysteine; enzyme: cysteine synthase
4. O-Acetylserine => Hydrogen Ion + Acetic acid + L-Cysteine; enzyme: cysteine synthase
5. Adenosine triphosphate + Adenosine phosphosulfate => Adenosine diphosphate + Phosphoadenosine phosphosulfate; enzyme: Adenylyl-sulfate kinase

Proteins:
Spermidine/putrescine import ATP-binding protein PotA; Sulfate adenylyltransferase subunit 2; Sulfate adenylyltransferase subunit 1; Adenylyl-sulfate kinase; Cyclase; Glycerate kinase; Cysteine synthase; Aldolase; 3'(2'),5'-bisphosphate nucleotidase cysQ; Glutamate synthase; Membrane protein; Phosphate transport system permease protein pstA; Pyruvate dehydrogenase

Genes in the diagram:
potA, cysD, HMPREF9447_02561, HMPREF9447_00109

Compounds and other labels in the diagram:
2-Aminoacrylic acid; 2-iminopropanoate; Acetic acid; Acetylhomoserine; Adenosine 3',5'-diphosphate; Adenosine diphosphate; Adenosine phosphosulfate; Adenosine triphosphate; Aminoacetaldehyde; Amino acid; Ammonium; Carbon dioxide; Cyanide;  ethanesulfonate; Flavin Mononucleotide; FMNH2; Hydrogen Ion; Hydrogen sulfide; L-Cysteine; Magnesium; NADP; NADPH; O-Acetylserine; oxidized thioredoxin ; Oxoglutaric acid; Oxygen; Phosphate; Phosphoadenosine phosphosulfate; Protein; Pyridoxal 5'-phosphate; Pyrophosphate; Pyruvic acid; reduced thioredoxin; Succinic acid; Sulfate; Sulfite; Taurine; Thiocyanate; Thiosulfate; Water; Betaine aldehyde

Description:
The sulfur metabolism pathway starts in three possible ways. The first is the uptake of sulfate through an active transport reaction via a sulfate transport system containing an ATP-binding protein which hydrolyses ATP. Sulfate is converted by the sulfate adenylyltransferase enzymatic complex to adenosine phosphosulfate through the addition of adenine from a molecule of ATP, along with one phosphate group. Adenosine phosphosulfate is further converted to phoaphoadenosine phosphosulfate through an ATP hydrolysis and dehydrogenation reaction by the adenylyl-sulfate kinase. Phoaphoadenosine phosphosulfate is finally dehydrogenated and converted to sulfite by phosphoadenosine phosphosulfate reductase. This reaction requires magnesium, and adenosine 3',5'-diphosphate is the bi-product. A thioredoxin is also oxidized. Sulfite can also be produced from the dehydrogenation of cyanide along with the conversion of thiosulfate to thiocyanate by the thiosulfate sulfurtransferase enzymatic complex. Sulfite next undergoes a series of reactions that lead to the production of pyruvic acid, which is a precursor for pathways such as gluconeogenesis. The first reaction in this series is the conversion of sulfite to hydrogen sulfide through hygrogenation and the deoxygenation of sulfite to form a water molecule. The reaction is catalyzed by the sulfite reductase [NADPH] flavoprotein alpha and beta components. Siroheme, 4Fe-4S, flavin mononucleotide, and FAD function as cofactors or prosthetic groups. Hydrogen sulfide next undergoes dehydrogenation in a reversible reaction to form L-Cysteine and acetic acid, via the cysteine synthase complex and the coenzyme pyridoxal 5'-phosphate. L-Cysteine is dehydrogenated and converted to 2-aminoacrylic acid (a bronsted acid) and hydrogen sulfide(which may be reused) by a larger enzymatic complex composed of cysteine synthase A/B, protein malY, cystathionine-β-lyase, and tryptophanase, along with the coenzyme pyridoxal 5'-phosphate. 2-aminoacrylic acid isomerizes to 2-iminopropanoate, which along with a water molecule and a hydrogen ion is lastly converted to pyruvic acid and ammonium in a spontaneous fashion. The second possible initial starting point for sulfur metabolism is the import of taurine(an alternate sulfur source) into the cytoplasm via the taurine ABC transporter complex. Taurine, oxoglutaric acid, and oxygen are converted to sulfite by the alpha-ketoglutarate-dependent taurine dioxygenase. Carbon dioxide, succinic acid, and aminoacetaldehyde are bi-products of this reaction. Sulfite next enters pyruvic acid synthesis as already described. The third variant of sulfur metabolism starts with the import of an alkyl sulfate, in this case 1-butanesulfonate, into the cytoplasm via an aliphatic sulfonate ABC transporter complex which hydrolyses ATP. 1-butanesulfonate is dehydrogenated and along with oxygen is converted to sulfite and betaine aldehyde by the FMNH2-dependent alkanesulfonate monooxygenase enzyme. Water and flavin mononucleotide(which is used in a subsequent reaction as a prosthetic group) are also produced. Sulfite is next converted to pyruvic acid by the process already described.

Pathway: Sulfur Metabolism (Ethanesulfonate) (SMP0422147)